Pathway: Nucleotide excision repair - Subtercola endophyticus
KEGG pathway suba03420
Organism: Subtercola endophyticus (Prokaryotes > Bacteria > Actinomycetota > Subtercola)
Genes are placed on KEGG's reference pathway by orthology. The organism may not use every step.
Class: Genetic Information Processing > Replication and repair

[Genes]
* mfd (LQ955_02960): transcription-repair coupling factor [K03723; EC 5.6.2.4]
* uvrA (LQ955_06165): excinuclease ABC subunit UvrA [K03701]
* uvrB (LQ955_06155): excinuclease ABC subunit UvrB [K03702]
* uvrC (LQ955_06170): excinuclease ABC subunit UvrC [K03703]
* LQ955_00900: UvrD-helicase domain-containing protein [K03657; EC 5.6.2.4]
* LQ955_03825: ATP-dependent helicase [K03657; EC 5.6.2.4]
* polA (LQ955_06105): DNA polymerase I [K02335; EC 2.7.7.7]
* ligA (LQ955_09610): NAD-dependent DNA ligase LigA [K01972; EC 6.5.1.2]
* LQ955_02045: DEAD/DEAH box helicase [K10843; EC 5.6.2.4]
